Organism: Halarcobacter anaerophilus. Proteins placed by automatic annotation (unreviewed entries).

Other members. Genes: CRV06_03200 (A0A4Q0Y2N8), nifB (CRV06_03255, A0A4Q0Y429)

Pathway: Fe-Mo cofactor biosynthesis (cofactor biosynthesis) in Halarcobacter anaerophilus.
